Pathway: Carbapenem biosynthesis - Pseudoalteromonas arctica
KEGG pathway part00332
Organism: Pseudoalteromonas arctica (Prokaryotes > Bacteria > other Gammaproteobacteria > Pseudoalteromonas)
Genes are placed on KEGG's reference pathway by orthology. The organism may not use every step.
Class: Metabolism > Biosynthesis of other secondary metabolites

Carbapenems are broad-spectrum beta-lactam antibiotics, which are often considered as the antibiotics of last resort. A naturally occurring carbapenem, thienamycin, was first discovered in Streptomyces cattleya. This diagram shows how a simple carbapenem, carbapenem-3-carboxylate, is synthesized from malonyl-CoA and pyrroline-5-carboxylate. For structurally complex carbapenems, such as thienamycin, olivanic acid, epi-thienamycin and carbapenems of the OA-6129 group, uncertainty remains about the mechanism and timing for the inversion of the C-5 carbapenam bridgehead, the desaturation of the C-2/C-3 bond and the attachment of the C-2 and C-6 side chains.

## Reactions
L-Glutamate => L-Glutamyl 5-phosphate. ATP + L-Glutamate <=> ADP + L-Glutamyl 5-phosphate (R00239, EC 2.7.2.11). Catalysed by glutamate 5-kinase: proB (PARC_a3630), proB (PARC_a0900).
L-Glutamyl 5-phosphate => L-Glutamate 5-semialdehyde. L-Glutamate 5-semialdehyde + Orthophosphate + NADP+ <=> L-Glutamyl 5-phosphate + NADPH + H+ (R03313, EC 1.2.1.41). Catalysed by glutamate-5-semialdehyde dehydrogenase: proA (PARC_a3629).
